S-adenosyl-L-methionine biosynthesis in Hymenobacter metallicola

Class: Amino-acid biosynthesis. Proteins placed by automatic annotation (unreviewed entries).

Sub-pathway: S-adenosyl-L-methionine from L-methionine
Step 1 of 1: methionine adenosyltransferase (EC 2.5.1.6). Genes: metK (E5K02_12590, A0A4Z0QBX9)
  L-methionine + ATP + H2O = S-adenosyl-L-methionine + phosphate + diphosphate [RHEA:21080]
